EMBL GEMs Ulvibacter litoralis DSM 16195: Lysine biosynthesis
Organism: Ulvibacter litoralis DSM 16195
4 reactions and 3 genes.
The model file names no subsystems; reactions are grouped by the subsystem or pathway that their identifiers have in BiGG, VMH, KEGG or MetaCyc, so a group may be only a fragment of its pathway.

reaction | equation | compartment | EC | gene rule | PMID
DHDPRx_r: Dihydrodipicolinate reductase (NADH) reversible | 2,3-Dihydrodipicolinate + H+ + Nicotinamide adenine dinucleotide - reduced <=> Nicotinamide adenine dinucleotide + 2,3,4,5-Tetrahydrodipicolinate | cytosol | 1.3.1.26 | WP_093142236.1 | -
THPAT: L-2,3,4,5-tetrahydrodipicolinate N2-acetyltransferase | Acetyl-CoA + H2O + 2,3,4,5-Tetrahydrodipicolinate => Coenzyme A + N-Acetyl-L-2-amino-6-oxopimelate | cytosol | 2.3.1.89 | WP_093144857.1 | -
ADAPAT: E N-acetyl-L,L-diaminopimelate aminotransferase | L-Glutamate + N-Acetyl-L-2-amino-6-oxopimelate <=> 2-Oxoglutarate + N6-Acetyl-LL-2,6-diaminoheptanedioate | cytosol | 2.6.1.- | WP_093143197.1 | -
DAPDA: N-acetyl-L,L-diaminopimelate deacetylase | H2O + N6-Acetyl-LL-2,6-diaminoheptanedioate <=> LL-2,6-Diaminoheptanedioate + Acetate | cytosol | 3.5.1.47 | - | -